A KEGG organism pathway
Organism: Pollutimonas thiosulfatoxidans (Prokaryotes > Bacteria > Betaproteobacteria > Pollutimonas)
The steps and any description are KEGG's general ones. This genome's genes are matched to them by orthology.
Only part of this genome's gene assignments is listed here.

## Genes
  glyA (CKA81_10755): serine hydroxymethyltransferase [K00600; EC 2.1.2.1]

The pathway described above: Folate transport and metabolism - Pollutimonas thiosulfatoxidans
KEGG pathway pus04981
Class: Organismal Systems > Digestive system
